Organism: Kordia antarctica. Proteins placed by automatic annotation (unreviewed entries).

Sub-pathway: 2-hydroxy-3-oxobutyl phosphate from D-ribulose 5-phosphate
Step 1 of 1: 3,4-dihydroxy-2-butanone-4-phosphate synthase (EC 4.1.99.12). Genes: ribBA (IMCC3317_45590, A0A7L4ZRM2)
  D-ribulose 5-phosphate = (2S)-2-hydroxy-3-oxobutyl phosphate + formate + H(+) [RHEA:18457]

Sub-pathway: 5-amino-6-(D-ribitylamino)uracil from GTP
Step 2 of 4: diaminohydroxyphosphoribosylaminopyrimidine deaminase (EC 3.5.4.26); 5-amino-6-(5-phosphoribosylamino)uracil reductase (EC 1.1.1.193). Genes: ribD_1 (IMCC3317_01030, A0A7L4ZDW9)
  2,5-diamino-6-hydroxy-4-(5-phosphoribosylamino)-pyrimidine + H2O + H(+) = 5-amino-6-(5-phospho-D-ribosylamino)uracil + NH4(+) [RHEA:21868]
  5-amino-6-(5-phospho-D-ribitylamino)uracil + NADP(+) = 5-amino-6-(5-phospho-D-ribosylamino)uracil + NADPH + H(+) [RHEA:17845]

Sub-pathway: riboflavin from 2-hydroxy-3-oxobutyl phosphate and 5-amino-6-(D-ribitylamino)uracil
Step 1 of 2: 6,7-dimethyl-8-ribityllumazine synthase (EC 2.5.1.78). Genes: ribH (IMCC3317_44340, A0A7L4ZUA5)
  (2S)-2-hydroxy-3-oxobutyl phosphate + 5-amino-6-(D-ribitylamino)uracil = 6,7-dimethyl-8-(1-D-ribityl)lumazine + phosphate + 2 H2O + H(+) [RHEA:26152]

Pathway: riboflavin biosynthesis (cofactor biosynthesis) in Kordia antarctica.
